Organism: Prochlorococcus marinus str. MIT 9211. Proteins placed by automatic annotation (unreviewed entries).

Sub-pathway: N(1)-(5-phospho-D-ribosyl)glycinamide from 5-phospho-alpha-D-ribose 1-diphosphate
Step 1 of 2: amidophosphoribosyltransferase (EC 2.4.2.14). Genes: purF (P9211_00031, A9B9K1)
  5-phospho-beta-D-ribosylamine + L-glutamate + diphosphate = 5-phospho-alpha-D-ribose 1-diphosphate + L-glutamine + H2O [RHEA:14905]
Step 2 of 2: phosphoribosylamine--glycine ligase (EC 6.3.4.13). Genes: purD (P9211_13941, A9BBW3)
  5-phospho-beta-D-ribosylamine + glycine + ATP = N(1)-(5-phospho-beta-D-ribosyl)glycinamide + ADP + phosphate + H(+) [RHEA:17453]

Sub-pathway: N(2)-formyl-N(1)-(5-phospho-D-ribosyl)glycinamide from N(1)-(5-phospho-D-ribosyl)glycinamide (10-formyl THF route)
Step 1 of 1: phosphoribosylglycinamide formyltransferase 1 (EC 2.1.2.2). Genes: purN (P9211_08731, A9BAE2)
  N(1)-(5-phospho-beta-D-ribosyl)glycinamide + (6R)-10-formyltetrahydrofolate = N(2)-formyl-N(1)-(5-phospho-beta-D-ribosyl)glycinamide + (6S)-5,6,7,8-tetrahydrofolate + H(+) [RHEA:15053]

Sub-pathway: N(2)-formyl-N(1)-(5-phospho-D-ribosyl)glycinamide from N(1)-(5-phospho-D-ribosyl)glycinamide (formate route)
Step 1 of 1: phosphoribosylglycinamide formyltransferase 2 (EC 6.3.1.21). Genes: purT (P9211_11841, A9BBA3)
  N(1)-(5-phospho-beta-D-ribosyl)glycinamide + formate + ATP = N(2)-formyl-N(1)-(5-phospho-beta-D-ribosyl)glycinamide + ADP + phosphate + H(+) [RHEA:24829]

Sub-pathway: 5-amino-1-(5-phospho-D-ribosyl)imidazole from N(2)-formyl-N(1)-(5-phospho-D-ribosyl)glycinamide
Step 1 of 2: phosphoribosylformylglycinamidine synthase (EC 6.3.5.3). Genes: purL (P9211_00021, A9B9K0), purS (P9211_09821, A9BAQ1)
  N(2)-formyl-N(1)-(5-phospho-beta-D-ribosyl)glycinamide + L-glutamine + ATP + H2O = 2-formamido-N(1)-(5-O-phospho-beta-D-ribosyl)acetamidine + L-glutamate + ADP + phosphate + H(+) [RHEA:17129]
Step 1 of 2: phosphoribosylformylglycinamidine synthase (EC 6.3.5.3); glutaminase (EC 3.5.1.2). Genes: purQ (P9211_09811, A9BAQ0)
  N(2)-formyl-N(1)-(5-phospho-beta-D-ribosyl)glycinamide + L-glutamine + ATP + H2O = 2-formamido-N(1)-(5-O-phospho-beta-D-ribosyl)acetamidine + L-glutamate + ADP + phosphate + H(+) [RHEA:17129]
  L-glutamine + H2O = L-glutamate + NH4(+) [RHEA:15889]

Sub-pathway: 5-amino-1-(5-phospho-D-ribosyl)imidazole-4-carboxylate from 5-amino-1-(5-phospho-D-ribosyl)imidazole (N5-CAIR route)
Step 1 of 2: 5-(carboxyamino)imidazole ribonucleotide synthase (EC 6.3.4.18). Genes: purK (P9211_07981, A9BA67)
  5-amino-1-(5-phospho-beta-D-ribosyl)imidazole + hydrogencarbonate + ATP = 5-carboxyamino-1-(5-phospho-D-ribosyl)imidazole + ADP + phosphate + 2 H(+) [RHEA:19317]
Step 2 of 2: 5-(carboxyamino)imidazole ribonucleotide mutase (EC 5.4.99.18). Genes: purE (P9211_01841, A9BD27)
  5-carboxyamino-1-(5-phospho-D-ribosyl)imidazole + H(+) = 5-amino-1-(5-phospho-D-ribosyl)imidazole-4-carboxylate [RHEA:13193]

Sub-pathway: 5-amino-1-(5-phospho-D-ribosyl)imidazole-4-carboxamide from 5-amino-1-(5-phospho-D-ribosyl)imidazole-4-carboxylate
Step 2 of 2: adenylosuccinate lyase (EC 4.3.2.2). Genes: purB (P9211_15851, A9BCF4)
  (2S)-2-[5-amino-1-(5-phospho-beta-D-ribosyl)imidazole-4-carboxamido]succinate = 5-amino-1-(5-phospho-beta-D-ribosyl)imidazole-4-carboxamide + fumarate [RHEA:23920]
  N(6)-(1,2-dicarboxyethyl)-AMP = fumarate + AMP [RHEA:16853]

Sub-pathway: formate from 10-formyl-5,6,7,8-tetrahydrofolate
Step 1 of 1: formyltetrahydrofolate deformylase (EC 3.5.1.10). Genes: purU (P9211_18381, A9BDQ7)
  (6R)-10-formyltetrahydrofolate + H2O = (6S)-5,6,7,8-tetrahydrofolate + formate + H(+) [RHEA:19833]

Pathway: IMP biosynthesis via de novo pathway (purine metabolism) in Prochlorococcus marinus str. MIT 9211.
